Protoporphyrin-IX biosynthesis in Candidatus Accumulibacter phosphatis

Class: Porphyrin-containing compound metabolism. Proteins placed by automatic annotation (unreviewed entries).

Sub-pathway: 5-aminolevulinate from L-glutamyl-tRNA(Glu)
Step 1 of 2: glutamyl-tRNA reductase (EC 1.2.1.70). Genes: hemA (ACCUM_2410, A0A5S4ER41)
  (S)-4-amino-5-oxopentanoate + tRNA(Glu) + NADP(+) = L-glutamyl-tRNA(Glu) + NADPH + H(+) [RHEA:12344]
Step 2 of 2: glutamate-1-semialdehyde 2,1-aminomutase (EC 5.4.3.8). Genes: hemL (ACCUM_0272, A0A5S4EKR1)
  (S)-4-amino-5-oxopentanoate = 5-aminolevulinate [RHEA:14265]

Sub-pathway: coproporphyrinogen-III from 5-aminolevulinate
Step 1 of 4: porphobilinogen synthase (EC 4.2.1.24). Genes: ACCUM_4380 (A0A5S4ELY4)
  2 5-aminolevulinate = porphobilinogen + 2 H2O + H(+) [RHEA:24064]
Step 2 of 4: hydroxymethylbilane synthase (EC 2.5.1.61). Genes: hemC (ACCUM_3041, A0A5S4EPZ8)
  4 porphobilinogen + H2O = hydroxymethylbilane + 4 NH4(+) [RHEA:13185]
Step 3 of 4: uroporphyrinogen-III synthase (EC 4.2.1.75). Genes: ACCUM_3040 (A0A5S4EQ21)
  hydroxymethylbilane = uroporphyrinogen III + H2O [RHEA:18965]
Step 4 of 4: uroporphyrinogen decarboxylase (EC 4.1.1.37). Genes: hemE (ACCUM_0846, A0A5S4ETL1)
  uroporphyrinogen III + 4 H(+) = coproporphyrinogen III + 4 CO2 [RHEA:19865]

Sub-pathway: protoporphyrinogen-IX from coproporphyrinogen-III (AdoMet route)
Step 1 of 1: coproporphyrinogen dehydrogenase (EC 1.3.98.3). Genes: ACCUM_2211 (A0A5S4ERL7)
  coproporphyrinogen III + 2 S-adenosyl-L-methionine = protoporphyrinogen IX + 2 5'-deoxyadenosine + 2 L-methionine + 2 CO2 [RHEA:15425]

Sub-pathway: protoporphyrinogen-IX from coproporphyrinogen-III (O2 route)
Step 1 of 1: coproporphyrinogen oxidase (EC 1.3.3.3). Genes: hemF (ACCUM_3039, A0A5S4EQ99)
  coproporphyrinogen III + O2 + 2 H(+) = protoporphyrinogen IX + 2 CO2 + 2 H2O [RHEA:18257]

Sub-pathway: protoporphyrin-IX from protoporphyrinogen-IX
Step 1 of 1. Genes: ACCUM_2430 (A0A5S4ER59)
  protoporphyrinogen IX + 3 A = protoporphyrin IX + 3 AH2 [RHEA:62000]
